# RNA processing > pre-mRNA splicing > spliceosome-associated non-snRNP factor activities > splicing factor (RSZ32/33)

Organism: Oryza sativa Kitaake
Source: MapMan bin assignment (PLAZA 5.0)

Genes assigned to this bin (4):
OsKitaake01g038900, OsKitaake03g136500, OsKitaake05g015400, OsKitaake05g047400

Identifier: 16.2.6.5
Parent bin: RNA processing > pre-mRNA splicing > spliceosome-associated non-snRNP factor activities
